L-arginine degradation via AST pathway in Marinomonas profundimaris

Class: Amino-acid degradation. Proteins placed by automatic annotation (unreviewed entries).

Sub-pathway: L-glutamate and succinate from L-arginine
Step 2 of 5: N-succinylarginine dihydrolase (EC 3.5.3.23). Genes: astB (D104_05580, W1RWN5)
  N(2)-succinyl-L-arginine + 2 H2O + 2 H(+) = N(2)-succinyl-L-ornithine + 2 NH4(+) + CO2 [RHEA:19533]
Step 4 of 5: succinylglutamate-semialdehyde dehydrogenase (EC 1.2.1.71). Genes: astD (D104_05575, W1RVY5)
  N-succinyl-L-glutamate 5-semialdehyde + NAD(+) + H2O = N-succinyl-L-glutamate + NADH + 2 H(+) [RHEA:10812]
Step 5 of 5: succinylglutamate desuccinylase (EC 3.5.1.96). Genes: astE (D104_15030, W1RTY6)
  N-succinyl-L-glutamate + H2O = L-glutamate + succinate [RHEA:15169]
